Styrene degradation in Coccidioides immitis (strain RS)
Subsystem of Path2Models BMID000000141846, a genome-scale metabolic model of Coccidioides immitis (strain RS). It holds 6 reactions and 9 genes.
The model assigns no subsystems; reactions are grouped by the KEGG pathway of their KEGG reaction, so a group may be only a fragment of its pathway. Arrows are two-way because the pipeline did not curate directions.

1. 4-Maleylacetoacetate cis-trans-isomerase (MNXR3379_i), EC 5.2.1.2
   4-maleylacetoacetate ⇌ 4-fumarylacetoacetate(2-)  (intracellular)
   Genes: CIMG_01314
   KEGG R03181

2. 4-fumarylacetoacetate fumarylhydrolase (MNXR2339_i), EC 3.7.1.2
   H2O + 4-fumarylacetoacetate(2-) ⇌ H(+) + acetoacetate + fumarate(2-)  (intracellular)
   Genes: CIMG_01313
   KEGG R01364

3. Homogentisate:oxygen 1,2-oxidoreductase (decyclizing) (MNXR2959_i), EC 1.13.11.5
   H(+) + 4-maleylacetoacetate ⇌ homogentisate + dioxygen  (intracellular)
   Genes: CIMG_01312
   KEGG R02519

4. R05487 (MNXR16142_i), EC 1.14.13.-
   H2O + (2-hydroxyphenyl)acetate + NAD(+) ⇌ H(+) + NADH(2-) + dioxygen + phenylacetate  (intracellular)
   Genes: CIMG_07017
   KEGG R05487

5. Phenylacetaldehyde:NAD+ oxidoreductase (MNXR652_i), EC 1.2.1.39, 1.2.1.5
   H2O + phenylacetaldehyde + NAD(+) ⇌ 2 H(+) + NADH(2-) + phenylacetate  (intracellular)
   Genes: CIMG_08871
   KEGG R02536

6. 2-phenylacetamide amidohydrolase (MNXR706_i), EC 3.5.1.4
   H(+) + H2O + 2-phenylacetamide ⇌ H(+) + NH4(+) + phenylacetate  (intracellular)
   Genes: CIMG_01159 or CIMG_01867 or CIMG_07331 or CIMG_10176
   KEGG R02540

Genes: CIMG_01314, CIMG_01312, CIMG_01313, CIMG_08871, CIMG_01159, CIMG_01867, CIMG_07331, CIMG_10176, CIMG_07017